Organism: Coprinopsis marcescibilis. Proteins placed by automatic annotation (unreviewed entries).

Sub-pathway: succinate from succinyl-CoA (ligase route)
Step 1 of 1: succinate--CoA ligase (ADP-forming) (EC 6.2.1.5). Genes: FA15DRAFT_759573 (A0A5C3KIS5), FA15DRAFT_662313 (A0A5C3LC36)
  succinate + ATP + CoA = succinyl-CoA + ADP + phosphate [RHEA:17661]

Sub-pathway: fumarate from succinate (eukaryal route)
Step 1 of 1: succinate dehydrogenase (EC 1.3.5.1). Genes: FA15DRAFT_672280 (A0A5C3KMR7), FA15DRAFT_677216 (A0A5C3LA22)
  a quinone + succinate = fumarate + a quinol [RHEA:40523]

Pathway: tricarboxylic acid cycle (carbohydrate metabolism) in Coprinopsis marcescibilis.
